A KEGG organism pathway
Organism: Amycolatopsis rhabdoformis (Prokaryotes > Bacteria > Actinomycetota > Amycolatopsis)
Genes are placed on KEGG's reference pathway by orthology. The organism may not use every step.
Only part of this genome's gene assignments is listed here.

Reactions
D-Glucuronolactone <=> D-Glucarate. D-Glucuronolactone + NAD+ + 2 H2O <=> D-Glucarate + NADH + H+ (R02957, EC 1.2.1.3). Catalysed by aldehyde dehydrogenase (NAD+): VSH64_10590, VSH64_17150, VSH64_41945.
2,5-Dioxopentanoate <=> 2-Oxoglutarate. 2,5-Dioxopentanoate + NADP+ + H2O <=> 2-Oxoglutarate + NADPH + H+ (R00264, EC 1.2.1.3). Catalysed by aldehyde dehydrogenase (NAD+): VSH64_10590, VSH64_17150, VSH64_41945.

The pathway described above: Ascorbate and aldarate metabolism - Amycolatopsis rhabdoformis
KEGG pathway arhd00053
Class: Metabolism > Carbohydrate metabolism
